# Coenzyme metabolism > chlorophyll metabolism > chlorophyll catabolism > PAO-phyllobilin pathway > fluorescent chlorophyll catabolite (FCC) deformylase

Organism: Cardamine hirsuta
Source: MapMan bin assignment (PLAZA 5.0)

Genes assigned to this bin (1):
- CARHR077480

Identifier: 7.13.2.5.5
Parent bin: Coenzyme metabolism > chlorophyll metabolism > chlorophyll catabolism > PAO-phyllobilin pathway
